Glutamine biosynthesis in Acidibrevibacterium fodinaquatile G45-3

Genome GCF_003352165.1 (Alphaproteobacteria); 5 of 6 orthologous groups present.

- GlnA, Glutamine synthetase (COG0174; EC 6.3.1.2): DEF76_RS09725 (WP_114912167.1, 477 aa)
- GltB1, Glutamate synthase domain 1 (COG0067; EC 1.4.1.13): DEF76_RS07095 (WP_114911733.1, 1509 aa)
- GltB2, Glutamate synthase domain 2 (COG0069; EC 1.4.1.13): DEF76_RS07095 (WP_114911733.1, 1509 aa)
- GltB3, Glutamate synthase domain 3 (COG0070; EC 1.4.1.13): DEF76_RS07095 (WP_114911733.1, 1509 aa)
- GltD, NADPH-dependent glutamate synthase small chain (COG0493; EC 1.4.1.13): DEF76_RS01865 (WP_114910871.1, 597 aa), DEF76_RS07105 (WP_114911735.1, 478 aa), DEF76_RS07585 (WP_114911817.1, 544 aa), DEF76_RS11750 (WP_114912494.1, 457 aa), DEF76_RS16085 (WP_114913160.1, 1157 aa)
Not found in this genome: GdhA (COG0334)
